Lysine biosynthesis in Hypericibacter adhaerens R5959

Genome GCF_008728835.1 (Alphaproteobacteria); 11 of 12 orthologous groups present.

- MetL1, Aspartate kinase (COG0527; EC 2.7.2.4): FRZ61_RS21060 (WP_151120927.1, 401 aa)
- Asd, Aspartate-semialdehyde dehydrogenase (COG0136; EC 1.2.1.11): FRZ61_RS23540 (WP_151120046.1, 337 aa)
- DapA, 4-hydroxy-tetrahydrodipicolinate synthase (COG0329; EC 4.3.3.7): FRZ61_RS05440 (WP_151115511.1, 304 aa), FRZ61_RS12865 (WP_151118103.1, 304 aa), FRZ61_RS12900 (WP_151118110.1, 296 aa), FRZ61_RS13535 (WP_151118229.1, 291 aa), FRZ61_RS20010 (WP_151119390.1, 303 aa)
- DapB, 4-hydroxy-tetrahydrodipicolinate reductase (COG0289; EC 1.17.1.8): FRZ61_RS24710 (WP_151120313.1, 267 aa)
- DapD, Tetrahydrodipicolinate N-succinyltransferase (COG2171; EC 2.3.1.117): FRZ61_RS02550 (WP_151114829.1, 285 aa)
- AbgB, N-acetyldiaminopimelate deacetylase (COG1473; EC 3.5.1.47): FRZ61_RS07020 (WP_225309156.1, 542 aa), FRZ61_RS09445 (WP_151116918.1, 391 aa), FRZ61_RS16490 (WP_151118761.1, 373 aa)
- DapF, Diaminopimelate epimerase (COG0253; EC 5.1.1.7): FRZ61_RS13805 (WP_191909015.1, 302 aa), FRZ61_RS23680 (WP_151120956.1, 296 aa)
- LysA, Diaminopimelate decarboxylase (COG0019; EC 4.1.1.20): FRZ61_RS03565 (WP_151115012.1, 465 aa), FRZ61_RS08650 (WP_151116633.1, 386 aa), FRZ61_RS09735 (WP_191909375.1, 479 aa), FRZ61_RS19320 (WP_151119265.1, 478 aa), FRZ61_RS22090 (WP_151119768.1, 437 aa)
- ARO8, 2-aminoadipate aminotransferase (COG1167; EC 2.6.1.39): FRZ61_RS04300 (WP_225309108.1, 416 aa), FRZ61_RS05820 (WP_151115648.1, 480 aa), FRZ61_RS05895 (WP_151115674.1, 499 aa), FRZ61_RS14525 (WP_151118411.1, 465 aa), FRZ61_RS19525 (WP_151119302.1, 466 aa), FRZ61_RS25670 (WP_151120489.1, 497 aa)
- LysX, LysW-2-aminoadipate ligase (COG0189; EC 6.3.2.43): FRZ61_RS03255 (WP_151114956.1, 293 aa), FRZ61_RS08320 (WP_151116515.1, 377 aa), FRZ61_RS24825 (WP_151120334.1, 321 aa)
- Saccharopine reductase, EC 1.5.1.10 (COG1748): FRZ61_RS22525 (WP_151119848.1, 357 aa)
Not found in this genome: Lys2b (COG3320)
